Polypeptide chain elongation in Dictyobacter aurantiacus

Class: Protein biosynthesis. Proteins placed by automatic annotation (unreviewed entries).

Other members. Genes: efp_2 (KDAU_10690, A0A401ZA36), efp_1 (KDAU_10070, A0A401ZA44)
